DTTP biosynthesis in Bhargavaea cecembensis DSE10

Class: Pyrimidine metabolism. Proteins placed by automatic annotation (unreviewed entries).

Member: thymidylate synthase (EC 2.1.1.45). Genes: thyA (C772_01304, M7NHZ8)
  dUMP + (6R)-5,10-methylene-5,6,7,8-tetrahydrofolate = 7,8-dihydrofolate + dTMP [RHEA:12104]
